Pathway: Vitamin B6 metabolism - Porphyromonas endodontalis
KEGG pathway pend00750
Organism: Porphyromonas endodontalis (Prokaryotes > Bacteria > Bacteroidota > Porphyromonas)
Projected from a reference pathway through KEGG orthologs, so not all of it need apply to this organism.
Class: Metabolism > Metabolism of cofactors and vitamins

[Pyridoxal phosphate biosynthesis, erythrose-4P => pyridoxal-P (module M00124, partly present)]
1) D-Erythrose 4-phosphate <=> 4-Phospho-D-erythronate. Reaction R01825. No gene is listed for this step.
2) 4-Phospho-D-erythronate <=> 2-Oxo-3-hydroxy-4-phosphobutanoate. 4-Phospho-D-erythronate + NAD+ <=> 2-Oxo-3-hydroxy-4-phosphobutanoate + NADH + H+ (R04210, EC 1.1.1.290). Catalysed by erythronate-4-phosphate dehydrogenase: LA319_04300.
3) 2-Oxo-3-hydroxy-4-phosphobutanoate <=> O-Phospho-4-hydroxy-L-threonine. O-Phospho-4-hydroxy-L-threonine + 2-Oxoglutarate <=> 2-Oxo-3-hydroxy-4-phosphobutanoate + L-Glutamate (R05085, EC 2.6.1.52). Catalysed by phosphoserine aminotransferase: serC (LA319_07025).
4) O-Phospho-4-hydroxy-L-threonine => 2-Amino-3-oxo-4-phosphonooxybutyrate. Reaction R05681. No gene is listed for this step.
5) 2-Amino-3-oxo-4-phosphonooxybutyrate => 3-Amino-2-oxopropyl phosphate. Reaction R07406. No gene is listed for this step.
6) 3-Amino-2-oxopropyl phosphate => Pyridoxine phosphate. 3-Amino-2-oxopropyl phosphate + 1-Deoxy-D-xylulose 5-phosphate <=> Pyridoxine phosphate + Orthophosphate + 2 H2O (R05838, EC 2.6.99.2). Catalysed by pyridoxine 5-phosphate synthase: LA319_03555.
7) Pyridoxine phosphate => Pyridoxal phosphate. Pyridoxine phosphate + Oxygen <=> Hydrogen peroxide + Pyridoxal phosphate (R00278, EC 1.4.3.5). Catalysed by pyridoxamine 5'-phosphate oxidase: pdxH (LA319_04700).

[Further reactions]
- Pyridoxine <=> Pyridoxal. Pyridoxine + Oxygen <=> Pyridoxal + Hydrogen peroxide (R01711, EC 1.4.3.5). Catalysed by pyridoxamine 5'-phosphate oxidase: pdxH.
- Pyridoxamine phosphate => Pyridoxal phosphate. Pyridoxamine phosphate + H2O + Oxygen <=> Pyridoxal phosphate + Ammonia + Hydrogen peroxide (R00277, EC 1.4.3.5). Catalysed by pyridoxamine 5'-phosphate oxidase: pdxH.
- Pyridoxamine <=> Pyridoxal. Pyridoxamine + H2O + Oxygen <=> Pyridoxal + Ammonia + Hydrogen peroxide (R01710, EC 1.4.3.5). Catalysed by pyridoxamine 5'-phosphate oxidase: pdxH.
